Pathway: Starch and sucrose metabolism - Enterobacter chengduensis
KEGG pathway echg00500
Organism: Enterobacter chengduensis (Prokaryotes > Bacteria > Enterobacteria > Enterobacter)
Derived from the reference map by orthology, which does not show that the pathway is active here.
Class: Metabolism > Carbohydrate metabolism

[Trehalose biosynthesis, D-glucose-1P => trehalose (module M00565, complete in this genome)]
1. D-Glucose 1-phosphate => ADP-glucose. ATP + D-Glucose 1-phosphate <=> Diphosphate + ADP-glucose (R00948, EC 2.7.7.27). Catalysed by glucose-1-phosphate adenylyltransferase: glgC (FY206_22905).
2. ADP-glucose => Amylose. ADP-glucose + Amylose <=> ADP + Amylose (R02421, EC 2.4.1.21). Catalysed by starch synthase: glgA (FY206_22900).
3. Amylose <=> Starch (R02110, EC 2.4.1.18). Catalysed by 1,4-alpha-glucan branching enzyme: glgB (FY206_22915).
4. Starch => Maltodextrin. Starch + n H2O <=> (n+1) Maltodextrin (R11261, EC 3.2.1.68). Catalysed by isoamylase: glgX (FY206_12615).
5. Maltodextrin <=> 1-alpha-D-[(1->4)-alpha-D-Glucosyl](n-1)-alpha-D-glucopyranoside (R01824, EC 5.4.99.15). Catalysed by (1->4)-alpha-D-glucan 1-alpha-D-glucosylmutase: treY (FY206_12620).
6. 1-alpha-D-[(1->4)-alpha-D-Glucosyl](n-1)-alpha-D-glucopyranoside => alpha,alpha-Trehalose. 1-alpha-D-[(1->4)-alpha-D-Glucosyl](n-1)-alpha-D-glucopyranoside + H2O <=> alpha,alpha-Trehalose + Maltodextrin (R11256, EC 3.2.1.141). Catalysed by maltooligosyltrehalose trehalohydrolase: treZ (FY206_12625).

[Glycogen degradation, glycogen => glucose-6P (module M00855, complete in this genome)]
1. Starch => D-Glucose 1-phosphate. Starch + Orthophosphate <=> Amylose + D-Glucose 1-phosphate (R02111, EC 2.4.1.1). Catalysed by glycogen phosphorylase: malP (FY206_22865), FY206_22895; 4-alpha-glucanotransferase: malQ (FY206_22860); glycogen debranching enzyme: glgX (FY206_22910).
2. D-Glucose 1-phosphate <=> D-Glucose 6-phosphate (R08639, EC 5.4.2.2). Catalysed by phosphoglucomutase: FY206_07570.

[Further reactions]
  D-Glucose 1-phosphate => UDP-glucose. UTP + D-Glucose 1-phosphate <=> Diphosphate + UDP-glucose (R00289, EC 2.7.7.9). Catalysed by UTP--glucose-1-phosphate uridylyltransferase: galU (FY206_13925), galF (FY206_16205).
  D-Glucose => D-Glucose 6-phosphate. ATP + D-Glucose <=> ADP + D-Glucose 6-phosphate (R00299, EC 2.7.1.2). Catalysed by glucokinase: FY206_17660.
  alpha,alpha-Trehalose => D-Glucose. alpha,alpha-Trehalose + H2O <=> 2 D-Glucose (R00010, EC 3.2.1.28). Catalysed by alpha,alpha-trehalase: FY206_14415, treF (FY206_23220).
  beta-D-Glucose 1-phosphate <=> D-Glucose 6-phosphate (R11310, EC 5.4.2.6). Catalysed by beta-phosphoglucomutase: pgmB (FY206_13455).
  D-Glucose 6-phosphate <=> D-Fructose 6-phosphate (R00771, EC 5.3.1.9). Catalysed by glucose-6-phosphate isomerase: FY206_01325; glucose-6-phosphate isomerase, archaeal: FY206_18845.
  UDP-glucose + D-Glucose 6-phosphate => alpha,alpha'-Trehalose 6-phosphate. UDP-glucose + alpha-D-Glucose 6-phosphate <=> UDP + alpha,alpha'-Trehalose 6-phosphate (R02737, EC 2.4.1.15). Catalysed by trehalose 6-phosphate synthase: otsA (FY206_14910).
  alpha,alpha'-Trehalose 6-phosphate => D-Glucose + D-Glucose 6-phosphate. H2O + alpha,alpha'-Trehalose 6-phosphate <=> D-Glucose + D-Glucose 6-phosphate (R00837, EC 3.2.1.122, 3.2.1.93). Catalysed by trehalose-6-phosphate hydrolase: treC (FY206_03000); maltose-6'-phosphate glucosidase: FY206_00095, FY206_18250.
  alpha,alpha'-Trehalose 6-phosphate => alpha,alpha-Trehalose. alpha,alpha'-Trehalose 6-phosphate + H2O <=> alpha,alpha-Trehalose + Orthophosphate (R02778, EC 3.1.3.12). Catalysed by trehalose 6-phosphate phosphatase: otsB (FY206_14915).
  alpha,alpha-Trehalose => alpha,alpha'-Trehalose 6-phosphate. alpha,alpha-Trehalose + Protein N(pi)-phospho-L-histidine <=> alpha,alpha'-Trehalose 6-phosphate + Protein histidine (R02780, EC 2.7.1.201). Catalysed by sugar PTS system EIIA component: FY206_17820; trehalose PTS system EIIBC or EIIBCA component: treB (FY206_03005).
  Cellobiose => D-Glucose. Cellobiose + H2O <=> 2 D-Glucose (R00306, EC 3.2.1.21). Catalysed by beta-glucosidase: bglX (FY206_16585).
  Cellobiose => 6-Phospho-beta-D-glucosyl-(1,4)-D-glucose. Protein N(pi)-phospho-L-histidine + Cellobiose <=> Protein histidine + 6-Phospho-beta-D-glucosyl-(1,4)-D-glucose (R11172, EC 2.7.1.205). Catalysed by cellobiose PTS system EIIA component: FY206_00240, FY206_01155, chbA (FY206_10470); cellobiose PTS system EIIB component: FY206_00255, FY206_01160, chbB (FY206_10460); cellobiose PTS system EIIC component: FY206_00250, FY206_03690, FY206_08175, chbC (FY206_10465), celB (FY206_18015).
  6-Phospho-beta-D-glucosyl-(1,4)-D-glucose => D-Glucose 6-phosphate + D-Glucose. 6-Phospho-beta-D-glucosyl-(1,4)-D-glucose + H2O <=> D-Glucose + D-Glucose 6-phosphate (R00839, EC 3.2.1.86). Catalysed by 6-phospho-beta-glucosidase: FY206_10480; 6-phospho-beta-glucosidase: FY206_00245, FY206_08170, FY206_18045, FY206_19250, FY206_20290.
  Cellodextrin => Cellobiose + D-Glucose. Cellodextrin + (n-2) H2O <=> (n-2) D-Glucose + Cellobiose (R02887, EC 3.2.1.21). Catalysed by beta-glucosidase: bglX.
  Starch <=> Dextrin + Maltose (R02112, EC 3.2.1.1). Catalysed by alpha-amylase: FY206_00900, amyA (FY206_15610); maltose alpha-D-glucosyltransferase / alpha-amylase: FY206_12140.
  Maltose => D-Glucose. Maltose + H2O <=> 2 D-Glucose (R00028, EC 3.2.1.20). Catalysed by alpha-glucosidase: malZ (FY206_06085), FY206_08195.
  Maltose <=> alpha,alpha-Trehalose (R01557, EC 5.4.99.16). Catalysed by maltose alpha-D-glucosyltransferase / alpha-amylase: FY206_12140.
  Maltose => Maltose 6'-phosphate. Protein N(pi)-phospho-L-histidine + Maltose <=> Protein histidine + Maltose 6'-phosphate (R04111, EC 2.7.1.208). Catalysed by alpha-glucoside PTS system EIICB component: FY206_00090; sugar PTS system EIIA component: FY206_17820; maltose/glucose PTS system EIICB component: FY206_11130, malX (FY206_11195), FY206_18245, FY206_19595.
  Maltose 6'-phosphate => D-Glucose + D-Glucose 6-phosphate. H2O + Maltose 6'-phosphate <=> D-Glucose + D-Glucose 6-phosphate (R00838, EC 3.2.1.122). Catalysed by maltose-6'-phosphate glucosidase: FY206_00095, FY206_18250.
  Maltose => D-Glucose + Amylose. Amylose + n D-Glucose <=> n Maltose (R05196, EC 2.4.1.25). Catalysed by 4-alpha-glucanotransferase: malQ.
  Maltodextrin => Maltose. Maltodextrin + H2O <=> Maltose (R11262, EC 3.2.1.1). Catalysed by alpha-amylase: FY206_00900, amyA; maltose alpha-D-glucosyltransferase / alpha-amylase: FY206_12140.
  Sucrose => D-Glucose + D-Fructose. Sucrose + H2O <=> D-Fructose + D-Glucose (R00801, EC 3.2.1.20, 3.2.1.26). Catalysed by alpha-glucosidase: malZ, FY206_08195; beta-fructofuranosidase: FY206_12775, FY206_16475.
  D-Fructose => D-Fructose 6-phosphate. ATP + D-Fructose <=> ADP + D-Fructose 6-phosphate (R00760, EC 2.7.1.4). Catalysed by fructokinase: FY206_06050, FY206_12790.
  Sucrose => Sucrose 6-phosphate. Sucrose + Protein N(pi)-phospho-L-histidine <=> Sucrose 6-phosphate + Protein histidine (R00811, EC 2.7.1.211). Catalysed by sucrose PTS system EIIBCA or EIIBC component: FY206_12780, FY206_18405.
  Sucrose 6-phosphate => D-Fructose + D-Glucose 6-phosphate. Sucrose 6-phosphate + H2O <=> D-Fructose + D-Glucose 6-phosphate (R03921, EC 3.2.1.26). Catalysed by beta-fructofuranosidase: FY206_12775, FY206_16475.
  UDP-glucose => Cellulose. UDP-glucose + Cellulose <=> UDP + Cellulose (R02889, EC 2.4.1.12). Catalysed by cellulose synthase (UDP-forming): bcsA (FY206_23310).
  beta-D-Glucoside => D-Glucose. beta-D-Glucoside + H2O <=> D-Glucose + ROH (R03527, EC 3.2.1.21). Catalysed by beta-glucosidase: bglX.

[Modules complete in this genome]
  Trehalose biosynthesis, D-glucose-1P => trehalose (M00565)
  Glycogen degradation, glycogen => glucose-6P (M00855)
  Glycogen biosynthesis, glucose-1P => glycogen/starch (M00854)
